One subsystem of AGORA2 Parabacteroides merdae ERR1022364, a genome-scale metabolic model of Parabacteroides merdae ERR1022364, version 2.01: 10 reactions and 7 genes.
Reactions are grouped by the subsystem they have in other AGORA2 strains.

1. Erythrose 4-phosphate dehydrogenase, EC 1.2.1.72
   D-Erythrose 4-phosphate + Water + Nicotinamide adenine dinucleotide ⇌ 4-Phospho-D-erythronate + 2 proton + Nicotinamide adenine dinucleotide - reduced  (cytoplasm)
   Genes: ERR1022364.contigs.RAST.CDS.3657

2. Erythronate 4-phosphate (4per) dehydrogenase, EC 1.1.1.290
   4-Phospho-D-erythronate + Nicotinamide adenine dinucleotide ⇌ proton + Nicotinamide adenine dinucleotide - reduced + 2-Oxo-3-hydroxy-4-phosphobutanoate  (cytoplasm)
   Genes: ERR1022364.contigs.RAST.CDS.1451

3. O-Phospho-4-hydroxy-L-threonine:2-oxoglutarate aminotransferase, EC 2.6.1.52
   L-glutamate + 2-Oxo-3-hydroxy-4-phosphobutanoate ⇌ 2-Oxoglutarate + O-Phospho-4-hydroxy-L-threonine  (cytoplasm)
   Genes: ERR1022364.contigs.RAST.CDS.3556

4. 4-Hydroxy-L-threonine synthase, EC 4.2.3.1
   Water + O-Phospho-4-hydroxy-L-threonine → 4-Hydroxy-L-threonine + hydrogenphosphate  (cytoplasm)
   Genes: ERR1022364.contigs.RAST.CDS.457

5. NAD-dependent threonine 4-phosphate dehydrogenase, EC 1.1.1.262
   Nicotinamide adenine dinucleotide + O-Phospho-4-hydroxy-L-threonine ⇌ 2-Amino-3-oxo-4-phosphonooxybutyrate + proton + Nicotinamide adenine dinucleotide - reduced  (cytoplasm)
   Genes: ERR1022364.contigs.RAST.CDS.2076

6. pyridoxine 5-phosphate synthase, EC 2.6.99.2
   3-Amino-2-oxopropyl phosphate + 1-deoxy-D-xylulose 5-phosphate → 2 Water + proton + Pyridoxine 5-phosphate + hydrogenphosphate  (cytoplasm)
   Genes: ERR1022364.contigs.RAST.CDS.430

7. Pyridoxine biosynthesis glutamine amidotransferase, EC 2.4.2.-
   Glyceraldehyde 3-phosphate + L-glutamine + D-ribulose 5-phosphate(2-) → L-glutamate + 3 Water + proton + hydrogenphosphate + Pyridoxal 5-phosphate  (cytoplasm)

8. Pyridoxamine Kinase, EC 2.7.1.35
   ATP + Pyridoxamine → ADP + proton + Pyridoxamine 5-phosphate  (cytoplasm)
   Genes: ERR1022364.contigs.RAST.CDS.73

9. Pyridoxal Kinase, EC 2.7.1.35
   ATP + Pyridoxal → ADP + proton + Pyridoxal 5-phosphate  (cytoplasm)
   Genes: ERR1022364.contigs.RAST.CDS.73

10. Pyridoxine Kinase, EC 2.7.1.35
   ATP + Pyridoxine → ADP + proton + Pyridoxine 5-phosphate  (cytoplasm)
   Genes: ERR1022364.contigs.RAST.CDS.73

Subsystem: Vitamin B6 metabolism